# Streptomycin biosynthesis - Streptococcus rubneri
KEGG pathway srun00521
Organism: Streptococcus rubneri (Prokaryotes > Bacteria > Bacilli > Streptococcus)
Derived from the reference map by orthology, which does not show that the pathway is active here.
Class: Metabolism > Biosynthesis of other secondary metabolites

Streptomycin is an aminocyclitol-aminoglycoside antibiotic produced by Streptomyces griseus. Streptomycin consists of aminocyclitol (streptidine), 6-deoxyhexose (streptose), and N-methyl-L-glucosamine moieties, which are formed by independent biosynthetic pathways. All of the moieties are derived from D-glucose. The streptidine moiety is synthesized via myo-inositol, which is then oxidized at C-1 and transaminated to give scyllo-inosamine. After phosphorylation, the compound is transamidinated by arginine. The same procedure is repeated at the C-3 position. The streptose moiety is made from D-glucose via a dTDP-glucose pathway. The exact biosynthetic route for the N-methyl-L-glucosamine moiety is unknown, though the biosynthetic gene cluster have been proposed.

dTDP-L-Rha biosynthesis, Glc-1P => dTDP-L-Rha (module M00793, complete in this genome):
(1) D-Glucose 1-phosphate => dTDP-glucose. dTTP + D-Glucose 1-phosphate <=> Diphosphate + dTDP-glucose (R02328, EC 2.7.7.24). Catalysed by glucose-1-phosphate thymidylyltransferase: rfbA (LPB404_04860).
(2) dTDP-glucose => dTDP-4-oxo-6-deoxy-D-glucose. dTDP-glucose <=> dTDP-4-oxo-6-deoxy-D-glucose + H2O (R06513, EC 4.2.1.46). Catalysed by dTDP-glucose 4,6-dehydratase: rfbB (LPB404_04870).
(3) dTDP-4-oxo-6-deoxy-D-glucose <=> dTDP-4-dehydro-beta-L-rhamnose (R06514, EC 5.1.3.13). Catalysed by dTDP-4-dehydrorhamnose 3,5-epimerase: LPB404_04865.
(4) dTDP-4-dehydro-beta-L-rhamnose => dTDP-L-rhamnose. dTDP-L-rhamnose + NADP+ <=> dTDP-4-dehydro-beta-L-rhamnose + NADPH + H+ (R02777, EC 1.1.1.133). Catalysed by dTDP-4-dehydrorhamnose reductase: rfbD (LPB404_06715).

Further reactions:
* D-Glucose 1-phosphate <=> D-Glucose 6-phosphate (R08639, EC 5.4.2.2). Catalysed by phosphoglucomutase: LPB404_05460.
* 1D-myo-Inositol 3-phosphate => myo-Inositol. 1D-myo-Inositol 3-phosphate + H2O <=> myo-Inositol + Orthophosphate (R01187, EC 3.1.3.25). Catalysed by myo-inositol-1(or 4)-monophosphatase: LPB404_04555.
* D-Glucose => D-Glucose 6-phosphate. ATP + D-Glucose <=> ADP + D-Glucose 6-phosphate (R00299, EC 2.7.1.2). Catalysed by glucokinase: LPB404_05910.

Compounds on the reference map, across all species:
D-Glucose; D-Glucose 6-phosphate; D-Glucose 1-phosphate; myo-Inositol; Streptomycin; dTDP-4-dehydro-beta-L-rhamnose; 2,4,6/3,5-Pentahydroxycyclohexanone; dTDP-glucose; Streptidine 6-phosphate; Streptomycin 6-phosphate; 1-Amino-1-deoxy-scyllo-inositol; Dihydrostreptomycin 6-phosphate; 1-Amino-1-deoxy-scyllo-inositol 4-phosphate; 1-Guanidino-1-deoxy-scyllo-inositol 4-phosphate; 1D-1-Guanidino-3-amino-1,3-dideoxy-scyllo-inositol; dTDP-L-rhamnose; dTDP-L-dihydrostreptose; 1D-myo-Inositol 3-phosphate; 1-Guanidino-1-deoxy-scyllo-inositol; 1D-1-Guanidino-1-deoxy-3-dehydro-scyllo-inositol; O-(1->4)-alpha-L-Dihydrostreptosyl-streptidine 6-phosphate; NDP-N-methyl-L-glucosamine; N1-Amidinostreptamine 6-phosphate; dTDP-4-oxo-6-deoxy-D-glucose

Modules complete in this genome:
* dTDP-L-Rha biosynthesis, Glc-1P => dTDP-L-Rha (M00793)

Related pathways:
* Polyketide sugar unit biosynthesis
